Carbohydrate metabolism > nucleotide sugar biosynthesis > UDP-D-glucuronic acid biosynthesis > myo-inositol oxidation pathway (MIOP) > D-glucuronic acid kinase
Oryza sativa ssp. indica, MapMan bin assignment (PLAZA 5.0)

Identifier: 3.13.3.2.2
Parent bin: Carbohydrate metabolism > nucleotide sugar biosynthesis > UDP-D-glucuronic acid biosynthesis > myo-inositol oxidation pathway (MIOP)

Genes assigned to this bin (1):
- OsR498G1119622300.01
